EMBL GEMs Erwinia oleae DAPP PG531: Butanoate metabolism
Organism: Erwinia oleae DAPP PG531
3 reactions and 4 genes.
The model file names no subsystems; reactions are grouped by the subsystem or pathway that their identifiers have in BiGG, VMH, KEGG or MetaCyc, so a group may be only a fragment of its pathway.

- NAD+ + R Acetoin → H+ + NADH + Diacetyl in the cytosol. Acetoin dehydrogenase (EC 1.1.1.303), encoded by WP_034945413.1.
- NADP+ + R Acetoin → H+ + NADPH + Diacetyl in the cytosol. Acetoin dehydrogenase, encoded by WP_034945413.1.
- CO2 + H2O ⇌ H+ + Bicarbonate in the cytosol. HCO3 equilibration reaction (EC 4.2.1.1), encoded by WP_034911876.1 or WP_034912387.1 or WP_034944563.1 (can also be spontaneous).

Genes: WP_034945413.1, WP_034911876.1, WP_034912387.1, WP_034944563.1